Glycine, serine and threonine metabolism in unclassified Muribaculaceae (metagenomic species pangenome msp_1839)
Subsystem of Gut microbiome atlas model msp_1839, a genome-scale metabolic model of unclassified Muribaculaceae (metagenomic species pangenome msp_1839). It holds 19 reactions.
The model file names no subsystems; reactions are grouped by the subsystem or pathway that their identifiers have in BiGG, VMH, KEGG or MetaCyc, so a group may be only a fragment of its pathway.

- CoA + L-2-Amino-acetoacetate => Acetyl-CoA + Glycine in the cytosol. Succinyl-CoA:glycine C-succinyl-transferase(decarboxylating) (EC 2.3.1.29, 2.3.1.37), no gene assigned.
- 2-Oxoglutarate + Glycine <=> L-Glutamate + Glyoxalate in the cytosol. Glycine:2-oxoglutarate aminotransferase (EC 2.6.1.4), no gene assigned.
- 2-Oxoglutarate + phosphoserine <=> L-Glutamate + 3-Phosphonooxypyruvate in the cytosol. 3-Phosphoserine:2-oxoglutarate aminotransferase (EC 2.6.1.52), no gene assigned.
- NADH + H+ + 3-Phosphonooxypyruvate => NAD + 3-Phosphoglycerate in the cytosol. 3-Phospho-D-glycerate:NAD+ 2-oxidoreductase (EC 1.1.1.95), no gene assigned.
- Glyoxalate + L-Serine <=> Glycine + Hydroxypyruvate in the cytosol. L-Serine:glyoxylate aminotransferase (EC 2.6.1.45), no gene assigned.
- H2O + Glycine + 5-10-Methylenetetrahydrofolate <=> L-Serine + Tetrahydrofolate in the cytosol. 5,10-Methylenetetrahydrofolate:glycine hydroxymethyltransferase (EC 2.1.2.1), no gene assigned.
- L-Serine => NH3 + Pyruvate in the cytosol. L-serine ammonia-lyase (EC 4.2.1.13, 4.3.1.15, 4.3.1.17, 4.3.1.19), no gene assigned.
- Pyruvate + L-Serine <=> L-Alanine + Hydroxypyruvate in the cytosol. L-Serine:pyruvate aminotransferase (EC 2.6.1.51), no gene assigned.
- L-Serine + Indoleglycerol phosphate => H2O + L-Tryptophan + Glyceraldehyde3-phosphate in the cytosol. L-Serine hydro-lyase (adding indoleglycerol-phosphate) (EC 4.2.1.20), no gene assigned.
- L-Serine + CDP-diacylglycerol => CMP + H+ + ps_BS in the cytosol. CDPdiacylglycerol:L-serine 3-O-phosphatidyltransferase (EC 2.7.8.8), no gene assigned.
- Tetrahydrofolate + S-Aminomethyldihydrolipoylprotein <=> NH3 + 5-10-Methylenetetrahydrofolate + Dihydrolipolprotein in the cytosol. S-aminomethyldihydrolipoylprotein:(6S)-tetrahydrofolate (EC 2.1.2.10), no gene assigned.
- NAD + Dihydrolipolprotein <=> NADH + H+ + Lipoylprotein in the cytosol. dihydrolipoylprotein:NAD+ oxidoreductase (EC 1.8.1.4), no gene assigned.
- Glycine + H+ + Lipoylprotein => CO2 + S-Aminomethyldihydrolipoylprotein in the cytosol. glycine:lipoylprotein oxidoreductase (decarboxylating and (EC 1.4.4.2), no gene assigned.
- ATP + L-Aspartate + H+ <=> ADP + 4-Phospho-L-aspartate in the cytosol. ATP:L-aspartate 4-phosphotransferase (EC 2.7.2.4), no gene assigned.
- NADP + Phosphate + L-Aspartate4-semialdehyde <=> NADPH + 4-Phospho-L-aspartate in the cytosol. L-Aspartate-4-semialdehyde:NADP+ oxidoreductase (phosphorylating) (EC 1.2.1.11), no gene assigned.
- H2O + Cystathionine <=> NH3 + L-Cysteine + 2-Oxobutyrate in the cytosol. L-Cystathionine Lysteine-lyase (deaminating) (EC 4.4.1.1), no gene assigned.
- NADH + H+ + L-2-Amino-acetoacetate => NAD + L-Threonine in the cytosol. L-Threonine:NAD+ oxidoreductase (EC 1.1.1.103), no gene assigned.
- NADH + H+ + L-Aspartate4-semialdehyde => NAD + L-Homoserine in the cytosol. L-Homoserine:NAD+ oxidoreductase (EC 1.1.1.3), no gene assigned.
- NADPH + H+ + L-Aspartate4-semialdehyde => NADP + L-Homoserine in the cytosol. L-Homoserine:NADP+ oxidoreductase (EC 1.1.1.3), no gene assigned.